# Salvage Pathways of Pyrimidine Deoxyribonucleotides (SMP0477385)

Organism: Bacteroides fluxus YIT 12057
Category: Metabolite Pathway / Metabolic
Propagated by homology from SMP0002073

## Summary
The pathway begins with the introduction of deoxycytidine into the cytosol, either through a nupG symporter or a nupC symporter. Once inside it is deaminated when reacting with a water molecule, a hydrogen ion and a deoxycytidine deaminase resulting in the release of an ammonium and a deoxyuridine. Deoxyuridine can also be imported through a nupG symporter or a nupC symporter. Deoxyuridine can react with an ATP through a deoxyuridine kinase resulting in the release of a ADP , a hydrogen ion and a dUMP. Deoxyuridine can also react with a phosphate through a uracil phosphorylase resulting in the release of a uracil and a deoxy-alpha-D-ribose 1-phosphate. This compound in turn reacts with a thymine through a thymidine phosphorylase resulting in the release of a phosphate and a thymidine. Thymidine in turn reacts with an ATP through a thymidine kinase resulting in a release of an ADP, a hydrogen ion and a dTMP

## Reactions among these elements
1. Thymidine + Adenosine triphosphate => 5-Thymidylic acid + Adenosine diphosphate + Hydrogen Ion; enzyme: thymidine kinase
2. Deoxycytidine + Water + Hydrogen Ion => Ammonium + Deoxyuridine; enzyme: cytidine deaminase
3. Deoxyuridine + Adenosine triphosphate => dUMP + Adenosine diphosphate; enzyme: thymidine kinase

## Proteins
Nucleoside permease nupG; Thymidine kinase; Cytidine deaminase

## Genes in the diagram
HMPREF9446_00766, HMPREF9446_01684, tdk, HMPREF9446_01687, HMPREF9446_03483

## Compounds and other labels in the diagram
5-Thymidylic acid; Adenosine diphosphate; Adenosine triphosphate; Ammonium; Deoxycytidine; Deoxyribose 1-phosphate; Deoxyuridine; Hydrogen Ion; Magnesium; Phosphate; Protein; Thymidine; Thymine; Uracil; Water